Galactose metabolism in unclassified Veillonellaceae (metagenomic species pangenome msp_1065)
Subsystem of Gut microbiome atlas model msp_1065, a genome-scale metabolic model of unclassified Veillonellaceae (metagenomic species pangenome msp_1065). It holds 10 reactions.
The model file names no subsystems; reactions are grouped by the subsystem or pathway that their identifiers have in BiGG, VMH, KEGG or MetaCyc, so a group may be only a fragment of its pathway.

reaction | equation | compartment | EC | gene rule | PMID
UDPglucose 4-epimerase | UDP-glucose <-> UDP-galactose | cytosol | 5.1.3.2 | - | -
UDPglucose:alpha-D-galactose-1-phosphate uridylyltransferase | UDP-glucose + D-Galactose 1-phosphate <-> UDP-galactose + Glucose-1-phosphate | cytosol | 2.7.7.12 | - | -
alpha-D-Glucoside glucohydrolase | H2O + Sucrose -> D-Glucose + D-Fructose | cytosol | 3.2.1.20, 3.2.1.26, 3.2.1.48 | - | -
Raffinose fructohydrolase | H2O + Melitose -> D-Fructose + Melibiose | cytosol | 3.2.1.26 | - | -
ATP:D-tagatose-6-phosphate 1-phosphotransferase | ATP + D-Tagatose 6-phosphate -> ADP + D-Tagatose 1,6-biphosphate | cytosol | 2.7.1.11, 2.7.1.144, 2.7.1.145, 2.7.1.56 | - | -
D-Tagatose 1,6-bisphosphate triosephosphate lyase | D-Tagatose 1,6-biphosphate <-> Glycerone-phosphate + Glyceraldehyde3-phosphate | cytosol | 4.1.2.40 | - | -
ITP:D-Tagatose 6-phosphate 1-phosphotransferase | ITP + D-Tagatose 6-phosphate <-> IDP + D-Tagatose 1,6-biphosphate | cytosol | 2.7.1.11 | - | -
CTP:D-Tagatose 6-phosphate 1-phosphotransferase | CTP + D-Tagatose 6-phosphate -> CDP + D-Tagatose 1,6-biphosphate | cytosol | 2.7.1.11 | - | -
UTP:D-Tagatose 6-phosphate 1-phosphotransferase | UTP + D-Tagatose 6-phosphate -> UDP + D-Tagatose 1,6-biphosphate | cytosol | 2.7.1.11 | - | -
Stachyose fructohydrolase | H2O + Stachyose -> D-Fructose + Manninotriose | cytosol | 3.2.1.26 | - | -